AGORA2 Dorea longicatena ERR2221271: Biotin metabolism
Organism: Dorea longicatena ERR2221271
3 reactions and 5 genes.

- Holocarboxylase (biotin covalent bound to Lys residue of apoC) + ATP + Bicarbonate → ADP + Carboxybiotin-carboxyl-carrier protein + H+ + phosphate in the cytosol. biotin-carboxyl-carrier-protein:carbon-dioxide ligase (ADP-forming), encoded by ERR2221271.contigs.RAST.CDS.3298 and ERR2221271.contigs.RAST.CDS.2264 and ERR2221271.contigs.RAST.CDS.2266 and unknown gene.
- ATP + CO2 + 7,8-Diaminononanoate → ADP + Dethiobiotin + 3 H+ + phosphate in the cytosol. dethiobiotin synthase (EC 6.3.3.3), encoded by ERR2221271.contigs.RAST.CDS.2686.
- S-Adenosyl-L-methionine + Dethiobiotin + Sulfur → Biotin + 5-Deoxyadenosine + H+ + L-methionine in the cytosol. Biotin synthase (EC 2.8.1.6), encoded by ERR2221271.contigs.RAST.CDS.828.